# Pantothenate and CoA biosynthesis - Thiomicrospira aerophila
KEGG pathway tao00770
Organism: Thiomicrospira aerophila (Prokaryotes > Bacteria > other Gammaproteobacteria > Thiomicrospira)
Projected from a reference pathway through KEGG orthologs, so not all of it need apply to this organism.
Class: Metabolism > Metabolism of cofactors and vitamins

## Coenzyme A biosynthesis, pantothenate => CoA (module M00120, complete in this genome)
(1) Pantothenate => D-4'-Phosphopantothenate. ATP + Pantothenate <=> ADP + D-4'-Phosphopantothenate (R03018, EC 2.7.1.33). Catalysed by type III pantothenate kinase: THIAE_01530.
(2) D-4'-Phosphopantothenate => (R)-4'-Phosphopantothenoyl-L-cysteine. CTP + D-4'-Phosphopantothenate + L-Cysteine <=> CMP + Diphosphate + (R)-4'-Phosphopantothenoyl-L-cysteine (R04231, EC 6.3.2.5). Catalysed by phosphopantothenoylcysteine decarboxylase / phosphopantothenate---cysteine ligase: THIAE_00940.
(3) (R)-4'-Phosphopantothenoyl-L-cysteine => Pantetheine 4'-phosphate. (R)-4'-Phosphopantothenoyl-L-cysteine <=> Pantetheine 4'-phosphate + CO2 (R03269, EC 4.1.1.36). Catalysed by phosphopantothenoylcysteine decarboxylase / phosphopantothenate---cysteine ligase: THIAE_00940.
(4) Pantetheine 4'-phosphate <=> Dephospho-CoA. ATP + Pantetheine 4'-phosphate <=> Diphosphate + Dephospho-CoA (R03035, EC 2.7.7.3). Catalysed by pantetheine-phosphate adenylyltransferase: THIAE_01580.
(5) Dephospho-CoA => CoA. ATP + Dephospho-CoA <=> ADP + CoA (R00130, EC 2.7.1.24). Catalysed by dephospho-CoA kinase: THIAE_01225.

## Pantothenate biosynthesis, valine/L-aspartate => pantothenate (module M00119, partly present)
(1) L-Valine <=> 3-Methyl-2-oxobutanoic acid. L-Valine + 2-Oxoglutarate <=> 3-Methyl-2-oxobutanoic acid + L-Glutamate (R01214, EC 2.6.1.42). Catalysed by branched-chain amino acid aminotransferase: THIAE_08300.
(2) 3-Methyl-2-oxobutanoic acid => 2-Dehydropantoate. 5,10-Methylenetetrahydrofolate + 3-Methyl-2-oxobutanoic acid + H2O <=> Tetrahydrofolate + 2-Dehydropantoate (R01226, EC 2.1.2.11). Catalysed by 3-methyl-2-oxobutanoate hydroxymethyltransferase: THIAE_02480.
(3) 2-Dehydropantoate <=> (R)-Pantoate. Reaction R02472. No gene is listed for this step.
(4) New starting compound: L-Aspartate => beta-Alanine. L-Aspartate <=> beta-Alanine + CO2 (R00489, EC 4.1.1.11). Catalysed by aspartate 1-decarboxylase: THIAE_02490.
(5) (R)-Pantoate + beta-Alanine => Pantothenate. ATP + (R)-Pantoate + beta-Alanine <=> AMP + Diphosphate + Pantothenate (R02473, EC 6.3.2.1). Catalysed by pantoate--beta-alanine ligase: THIAE_02485.

## Further reactions
- CoA + Apo-[acyl-carrier protein] => Acyl-carrier protein + Adenosine 3',5'-bisphosphate. CoA + Apo-[acyl-carrier protein] <=> Adenosine 3',5'-bisphosphate + Acyl-carrier protein (R01625, EC 2.7.8.7). Catalysed by holo-[acyl-carrier protein] synthase: acpS (THIAE_04505).
- Pyruvate => (S)-2-Acetolactate. (S)-2-Acetolactate + CO2 <=> 2 Pyruvate (R00226, EC 2.2.1.6). Catalysed by acetolactate synthase I/II/III large subunit: THIAE_01430, THIAE_02980, THIAE_10520; acetolactate synthase I/III small subunit: THIAE_01435.
- (S)-2-Acetolactate => (R)-2,3-Dihydroxy-3-methylbutanoate. (R)-2,3-Dihydroxy-3-methylbutanoate + NADP+ <=> (S)-2-Acetolactate + NADPH + H+ (R04439, EC 1.1.1.86). Catalysed by ketol-acid reductoisomerase: THIAE_01440.
- (R)-2,3-Dihydroxy-3-methylbutanoate => 3-Methyl-2-oxobutanoic acid. (R)-2,3-Dihydroxy-3-methylbutanoate <=> 3-Methyl-2-oxobutanoic acid + H2O (R04441, EC 4.2.1.9). Catalysed by dihydroxy-acid dehydratase: THIAE_01255.
- Pantetheine => Pantetheine 4'-phosphate. ATP + Pantetheine <=> ADP + Pantetheine 4'-phosphate (R02971, EC 2.7.1.33). Catalysed by type III pantothenate kinase: THIAE_01530.
- N-((R)-Pantothenoyl)-L-cysteine => (R)-4'-Phosphopantothenoyl-L-cysteine. ATP + N-((R)-Pantothenoyl)-L-cysteine <=> ADP + (R)-4'-Phosphopantothenoyl-L-cysteine (R04391, EC 2.7.1.33). Catalysed by type III pantothenate kinase: THIAE_01530.

## Compounds on the reference map, across all species
CoA; Pyruvate; L-Aspartate; Adenosine 3',5'-bisphosphate; L-Cysteine; beta-Alanine; Uracil; 3-Methyl-2-oxobutanoic acid; L-Valine; Acyl-carrier protein; 5,6-Dihydrouracil; (R)-Pantoate; Spermine; Pantetheine; Pantothenate; Dephospho-CoA; 2-Dehydropantoate; (R)-4-Dehydropantoate; (R)-3,3-Dimethylmalate; Pantetheine 4'-phosphate; 3-Ureidopropionate; D-4'-Phosphopantothenate; Apo-[acyl-carrier protein]; N-((R)-Pantothenoyl)-L-cysteine; (R)-2,3-Dihydroxy-3-methylbutanoate; (R)-4'-Phosphopantothenoyl-L-cysteine; 3-Aminopropanal; Pantothenol; (S)-2-Acetolactate; (R)-4-Phosphopantoate

## Modules complete in this genome
- Valine/isoleucine biosynthesis, pyruvate => valine / 2-oxobutanoate => isoleucine (M00019)
- Coenzyme A biosynthesis, pantothenate => CoA (M00120)

## Related pathways
- Glycolysis / Gluconeogenesis; Pyrimidine metabolism; Alanine, aspartate and glutamate metabolism; Cysteine and methionine metabolism; Arginine and proline metabolism; beta-Alanine metabolism; Propanoate metabolism
